Ascorbate biosynthesis

Organism: Vicia faba var. faba
Source: Plant Reactome R-VFA-1119410; GO: L-ascorbic acid biosynthetic process (GO:0019853)

Inferred computationally, by protein orthology, from the curated rice pathway; names of forms and residue numbers follow that pathway's proteins.

Part of: Cofactor biosyntheses

Steps in order:

Step 1. Conversion of G6P to F6P
Outputs: Fru(6)P
Location: cytosol
Catalysed by: glucose 6-phosphate isomerases, glucose-6-phosphate isomerase activity (EC 5.3.1.9)
Where:
  Fru(6)P = beta-D-fructofuranose 6-phosphate(2-)
  glucose 6-phosphate isomerases = any of Vfaba.Hedin2.R1.1g138720, Vfaba.Hedin2.R1.1g218320
Next: step 2
Leads on, in another pathway, to: mannose-6-phosphate->fructose-6-phosphate (in Mannose degradation)

Step 2. Conversion of F6P to M6P
Fru(6)P -> Man6P
Location: cytosol
Catalysed by: Vfaba.Hedin2.R1.1g004640, mannose-6-phosphate isomerase activity (EC 5.3.1.8)
Where:
  Man6P = D-mannopyranose 6-phosphate(2-)
Follows, from another pathway: Mannokinase (in GDP-mannose metabolism)
Next: step 3

Step 3. Conversion of M6P to M1P
Man6P -> alpha-D-mannose 1-phosphate
Location: cytosol
Catalysed by: Vfaba.Hedin2.R1.5g065080, phosphomannomutase activity (EC 5.4.2.8)
Follows, from another pathway: Mannokinase (in GDP-mannose metabolism)
Next: step 4

Step 4. Conversion of M1P to GDP-mannose
alpha-D-mannose 1-phosphate + GTP -> GDP-Man + PPi
Location: cytosol
Catalysed by: Homologues of mannose-1-phosphate guanyltransferase, mannose-1-phosphate guanylyltransferase (GTP) activity (EC 2.7.7.13)
Where:
  GDP-Man = GDP-alpha-D-mannose(2-)
  Homologues of mannose-1-phosphate guanyltransferase = any of Vfaba.Hedin2.R1.1g242800, Vfaba.Hedin2.R1.2g074200
Next: step 5

Step 5. Conversion of GDP-mannose to GDP-galactose
GDP-Man -> GDP-L-galactose
Location: cytosol
Catalysed by: Homologues of GDP-D-mannose-3,5-epimerase, GDP-mannose 3,5-epimerase activity (EC 5.1.3.18)
Where:
  Homologues of GDP-D-mannose-3,5-epimerase = any of Vfaba.Hedin2.R1.3g082400, Vfaba.Hedin2.R1.5g185120

Step 6. Conversion of G1P to L-Gal
alpha-L-galactose-1-phosphate [cytosol] + H2O -> L-galactose [cytosol] + Pi [cytosol]
Catalysed by: Vfaba.Hedin2.R1.Ung108000 [cytosol], L-galactose-1-phosphate phosphatase activity
Where:
  alpha-L-galactose-1-phosphate = beta-L-galactose 1-phosphate
  L-galactose = alpha-L-galactose
Next: step 7

Step 7. Conversion of L-Gal to L-galactono-1,4-lactone
NAD+ + L-galactose -> NADH + H+ + L-galactono-1,4-lactone
Location: cytosol
Catalysed by: Vfaba.Hedin2.R1.6g103760, L-galactose dehydrogenase activity (EC 1.1.1.316)
Next: step 8

Step 8. Formation of ascorbate from L-galactono-1,4-lactone
2 ferricytochrome c [mitochondrial inner membrane] + L-galactono-1,4-lactone [cytosol] -> 2 ferrocytochrome c [mitochondrial inner membrane] + 3 H+ [mitochondrial intermembrane space] + AscH- [cytosol]
Catalysed by: Vfaba.Hedin2.R1.3g023640 [mitochondrial inner membrane], galactonolactone dehydrogenase activity (EC 1.3.2.3)
Where:
  AscH- = L-ascorbate

Participating genes (11): Vfaba.Hedin2.R1.1g004640, Vfaba.Hedin2.R1.1g138720, Vfaba.Hedin2.R1.1g218320, Vfaba.Hedin2.R1.1g242800, Vfaba.Hedin2.R1.2g074200, Vfaba.Hedin2.R1.3g023640, Vfaba.Hedin2.R1.3g082400, Vfaba.Hedin2.R1.5g065080, Vfaba.Hedin2.R1.5g185120, Vfaba.Hedin2.R1.6g103760, Vfaba.Hedin2.R1.Ung108000